Alanine and Aspartate Metabolism in Deinococcus peraridilitoris DSM 19664
Subsystem of EMBL GEMs Deinococcus peraridilitoris DSM 19664, a genome-scale metabolic model of Deinococcus peraridilitoris DSM 19664. It holds 7 reactions and 11 genes.
The model file names no subsystems; reactions are grouped by the subsystem or pathway that their identifiers have in BiGG, VMH, KEGG or MetaCyc, so a group may be only a fragment of its pathway.

- L-Alanine <=> D-Alanine in the cytosol. Alanine racemase (EC 5.1.1.1), encoded by WP_015234284.1.
- 2-Oxoglutarate + L-Alanine <=> L-Glutamate + Pyruvate in the cytosol. L-alanine transaminase (EC 2.6.1.2), encoded by WP_015236637.1.
- 2-Oxoglutarate + L-Aspartate <=> L-Glutamate + Oxaloacetate in the cytosol. Aspartate transaminase (EC 2.6.1.1), encoded by WP_015236764.1 or WP_015237302.1 or WP_015237435.1 or WP_041230848.1.
- L-Alanine + Oxaloacetate <=> L-Aspartate + Pyruvate in the cytosol. E L-alanine-alpha-keto acid aminotransferase (EC 2.6.1.12), encoded by WP_015234303.1.
- L-Aspartate + H2O + O2 => Hydrogen peroxide + Ammonium + Oxaloacetate in the cytosol. L-aspartate oxidase (EC 1.4.3.2), encoded by WP_015236340.1.
- 4-Phospho-L-aspartate + H+ + NADPH => L-Aspartate 4-semialdehyde + NADP+ + Phosphate in the cytosol. Aspartate semialdehyde dehydrogenase  irreversible (EC 1.2.1.11), encoded by WP_015234775.1.
- L-Asparagine + H2O => L-Aspartate + Ammonium in the cytosol. L-asparaginase (EC 3.5.1.38), encoded by WP_015235438.1 or WP_083865740.1.